Reactions with no subsystem in Spongiibacter marinus DSM 19753
Subsystem of EMBL GEMs Spongiibacter marinus DSM 19753, a genome-scale metabolic model of Spongiibacter marinus DSM 19753. It holds 24 reactions and 20 genes.

reaction | equation | compartment | EC | gene rule | PMID
ALCD3: Alcohol dehydrogenase (propanol) | Nicotinamide adenine dinucleotide + 1-Propanol <=> H+ + Nicotinamide adenine dinucleotide - reduced + Propanal | cytosol | 1.1.1.202 | WP_027874418.1 | -
ASR2: Arsenate reductase (thioredoxin) | Arsenate + Reduced thioredoxin => Arsenite + H2O + Oxidized thioredoxin | cytosol | 1.20.4.4 | WP_027874976.1 | -
CMLDC: 4 carboxymuconolactone decarboxylase | 4-Carboxymuconolactone => CO2 + H+ + 5-Oxo-4,5-dihydrofuran-2-acetate | cytosol | 4.1.1.44 | WP_027873109.1 | -
CYSS2 | O-Acetyl-L-serine + Thiosulfate => Acetate + S-Sulfo-L-cysteine | cytosol | 2.5.1.47 | WP_027872688.1 | -
SCYSSL_1: SCYSSL | 2 Reduced glutathione + S-Sulfo-L-cysteine <=> L-Cysteine + Oxidized glutathione + H+ + Sulfite | cytosol | - | - | -
Growth: Biomass reaction | 0.000215957 10-Formyltetrahydrofolate + 0.497466 L-Alanine + 0.000215957 S-Adenosyl-L-methionine + 0.286451 L-Arginine + 0.233442 L-Asparagine + 0.233442 L-Aspartate + 52.4155 ATP + 0.00504062 Calcium + 0.00504062 Chloride + 0.000557809 Coenzyme A + 9.68419e-05 Co2+ + 0.129292 CTP + 0.000686609 Cu2+ + 0.0886878 L-Cysteine + 0.0253397 DATP + 0.0261638 DCTP + 0.0261638 DGTP + 0.0253397 DTTP + 0.000215957 Flavin adenine dinucleotide oxidized + 0.00650293 Fe2+ + 0.00756142 Fe3+ + 0.254849 L-Glutamine + 0.254849 L-Glutamate + 0.59329 Glycine + 0.208303 GTP + 47.0666 H2O + 0.0917461 L-Histidine + 0.281354 L-Isoleucine + 0.189029 Potassium + 0.436303 L-Leucine + 0.332324 L-Lysine + 0.148832 L-Methionine + 0.00840103 Magnesium + 0.000215957 5,10-Methylenetetrahydrofolate + 0.000669178 Mn2+ + 9.68419e-05 Menaquinol 8 + 0.00177318 Nicotinamide adenine dinucleotide + 0.000432883 Nicotinamide adenine dinucleotide phosphate + 0.179414 L-Phenylalanine + 0.214074 L-Proline + 0.000215957 Pyridoxal 5'-phosphate + 0.000215957 Riboflavin + 0.208977 L-Serine + 0.004201 Sulfate + 0.000215957 5,6,7,8-Tetrahydrofolate + 0.000215957 Thiamine diphosphate + 0.245675 L-Threonine + 0.0550478 L-Tryptophan + 0.133541 L-Tyrosine + 0.0968419 Undecaprenyl-diphospho-N-acetylmuramoyl-(N-acetylglucosamine)-L-ala-D-glu-meso-2,6-diaminopimeloyl-D-ala-D-ala + 0.139553 UTP + 0.409798 L-Valine + 0.000330231 Zinc => 52.2462 ADP + 52.2462 H+ + 52.242 Phosphate + 0.749462 Diphosphate | cytosol | - | - | -
ECOAH5_2: 3 hydroxyacyl CoA dehydratase  3 hydroxydodecanoyl CoA | (S)-3-Hydroxydodecanoyl-CoA <=> H2O + Trans Dodec 2 enoyl CoA | cytosol | - | WP_027874048.1 or WP_084498064.1 | -
FLDR: Flavodoxin reductase (NADPH) | H+ + Nicotinamide adenine dinucleotide phosphate - reduced + Flavodoxin (oxidized) - obsolete => Nicotinamide adenine dinucleotide phosphate + Flavodoxin (reduced) - obsolete | cytosol | 1.19.1.1, 1.19.1. | (WP_027873247.1 and WP_027873721.1) or (WP_027873721.1 and WP_051170822.1) | -
GRXR: Glutaredoxin reductase | Glutaredoxin (oxidized) + 2 Reduced glutathione => Glutaredoxin (reduced) + Oxidized glutathione | cytosol | 1.8.4.2 | WP_027873077.1 or WP_027874448.1 | -
GTHPe_1: Glutathione peroxidase | Oxidized glutathione + 2 H2O <=> 2 Reduced glutathione + Hydrogen peroxide | extracellular space | - | WP_027872861.1 | -
HACD1_2: 3 hydroxyacyl CoA dehydrogenase  acetoacetyl CoA | Acetoacetyl-CoA + H+ + Nicotinamide adenine dinucleotide - reduced <=> Nicotinamide adenine dinucleotide + S 3 Hydroxybutyryl CoA | cytosol | - | - | -
ECOAH1_2: 3 hydroxyacyl CoA dehydratase  3 hydroxybutanoyl CoA | S 3 Hydroxybutyryl CoA <=> Crotonoyl-CoA + H2O | cytosol | - | WP_027874048.1 or WP_084498064.1 | -
HHDDI_1: 2-hydroxyhepta-2,4-diene-1,7-dioate isomerase | 2-Hydroxyhepta-2-4-dienedioate <=> 2-Oxohept-3-ene-1,7-dioate | cytosol | - | - | -
KARA1i: Acetohydroxy acid isomeroreductase | (S)-2-Acetolactate + H+ + Nicotinamide adenine dinucleotide phosphate - reduced => (R)-2,3-Dihydroxy-3-methylbutanoate + Nicotinamide adenine dinucleotide phosphate | cytosol | 1.1.1.86 | WP_027874742.1 | -
KAT2: 3-ketoacyl-CoA thiolase | 3-Oxohexanoyl-CoA + Coenzyme A => Acetyl-CoA + Butanoyl-CoA | cytosol | 2.3.1.9 | WP_027872951.1 or WP_027872961.1 or WP_027873525.1 or WP_027873790.1 | -
HMGCOASi: Hydroxymethylglutaryl CoA synthase (ir) | Acetoacetyl-CoA + Acetyl-CoA + H2O => Coenzyme A + H+ + Hydroxymethylglutaryl CoA | cytosol | 2.3.3.10 | - | -
KAT3: 3-ketoacyl-CoA thiolase | 3-Oxooctanoyl-CoA + Coenzyme A => Acetyl-CoA + Hexanoyl-CoA (n-C6:0CoA) | cytosol | 2.3.1.9 | WP_027872961.1 or WP_027873525.1 or WP_027873790.1 | -
KAT4: 3-ketoacyl-CoA thiolase | 3-Oxodecanoyl-CoA + Coenzyme A => Acetyl-CoA + Octanoyl-CoA (n-C8:0CoA) | cytosol | 2.3.1.9 | WP_027872961.1 or WP_027873525.1 or WP_027873790.1 | -
KAT5: 3-ketoacyl-CoA thiolase | 3-Oxododecanoyl-CoA + Coenzyme A => Acetyl-CoA + Decanoyl-CoA (n-C10:0CoA) | cytosol | 2.3.1.9 | WP_027872961.1 or WP_027873525.1 or WP_027873790.1 | -
KAT6: 3-ketoacyl-CoA thiolase | 3-Oxotetradecanoyl-CoA + Coenzyme A => Acetyl-CoA + Dodecanoyl-CoA (n-C12:0CoA) | cytosol | 2.3.1.9 | WP_027872961.1 or WP_027873525.1 or WP_027873790.1 | -
KAT7: 3-ketoacyl-CoA thiolase | 3-Oxohexadecanoyl-CoA + Coenzyme A => Acetyl-CoA + Tetradecanoyl-CoA (n-C14:0CoA) | cytosol | 2.3.1.9 | WP_027872961.1 or WP_027873525.1 or WP_027873790.1 | -
OP4ENH3 | H2O + 2-Oxopent-4-enoate => 4-Hydroxy-2-oxopentanoate | cytosol | 4.2.1.80 | WP_027873547.1 | -
HOPNTAL3 | 4-Hydroxy-2-oxopentanoate => Acetaldehyde + Pyruvate | cytosol | 4.1.3.39 | WP_027873549.1 | -
ALAD_syn: L-alanine dehydrogenase | H+ + Nicotinamide adenine dinucleotide - reduced + Ammonium + Pyruvate => L-Alanine + H2O + Nicotinamide adenine dinucleotide | cytosol | 1.4.1.1 | WP_027872971.1 | -